Pathway: IgSF CAM signaling - Stomoxys calcitrans (stable fly)
KEGG pathway scac04517
Organism: Stomoxys calcitrans (stable fly) (Eukaryotes > Animals > Insects > Diptera)
Genes are placed on KEGG's reference pathway by orthology. The organism may not use every step.
Only part of this genome's gene assignments is listed here.

[Interactions and regulation (reference wiring, genes placed by orthology)]
  106085484 [NRCAM] binds 106085484 [NRCAM].
  Fak activates Src64B.
  Src64B activates Rho1/106094239 [RHOA].
  106092506 [NTN1] binds unc-5.
  unc-5 activates csw.
  Src64B activates unc-5 by phosphorylation.
  Fak activates unc-5 by phosphorylation.
  Pak/Pak3 activates Cdc42/106089747 [CDC42] and Rac1 group (Rac1, RhoL, Mtl, Rac2, 106095220 [RAC1]).
  sl activates D-myo-Inositol 1,4,5-trisphosphate.
  cno activates Rap1.
  PDZ-GEF activates Rap1.
  sli binds robo1.
  robo1 activates 106084229 [SRGAP] and Abl.
  robo1 inhibits Akt.
  Abl inhibits arm by phosphorylation.
  106084229 [SRGAP] inhibits Cdc42/106089747 [CDC42] and Rho1/106094239 [RHOA].
  Akt inhibits 106082908 [GSK3B] by phosphorylation.
  106082908 [GSK3B] inhibits arm by phosphorylation.
  Magi activates Rap1.
  106084229 [SRGAP] inhibits the complex of zip + sqh/Mlc-c.
  The complex of WASp + Pak/Pak3/mbt activates 106082696 [ACTB_G1]/106087830 [ACTB_G1].
  cora binds alpha-Spec.
  Pax inhibits Arf51F.
  Arf51F activates Rac1 group.
  Lar binds Lar.
  Lar activates Liprin-alpha and CASK.
  Liprin-alpha activates Grip.
  kek3 binds Lar.
  sns binds sns.
  sns activates pyd, dock and the complex of baz + par-6 + aPKC.
  dock indirectly activates WASp.
  WASp indirectly activates Arpc5 group (Arpc5, Arpc4, Arpc3A, Arpc1, Arp3, Arp2, Arpc2).
  Arpc5 group activates 106082696 [ACTB_G1]/106087830 [ACTB_G1].
  pyd indirectly activates Magi.
  Magi activates 106082696 [ACTB_G1]/106087830 [ACTB_G1].
  Rho1 group (Rho1, Rac1, RhoL, Mtl, Rac2, 106094239 [RHOA], 106095220 [RAC1]) indirectly activates Fak, Pax and 106085866 [MYLK].
  Rho1 group activates Actn.
  Actn binds 106082696 [ACTB_G1]/106087830 [ACTB_G1].
  Pkc53E/inaC indirectly activates p38b, bsk/106094001 [JNK] and rl.
  Dok indirectly activates vap.
  cno activates Actn, CAP, Vinc and Cdc42/106089747 [CDC42].
  Actn activates 106082696 [ACTB_G1]/106087830 [ACTB_G1].
  CAP activates 106082696 [ACTB_G1]/106087830 [ACTB_G1].
  Vinc activates 106082696 [ACTB_G1]/106087830 [ACTB_G1].
  CASK indirectly activates 106082696 [ACTB_G1]/106087830 [ACTB_G1].
  vari indirectly activates 106082696 [ACTB_G1]/106087830 [ACTB_G1].
  sl indirectly activates Calcium cation.
  sl indirectly activates rl.
  cora indirectly activates 106082696 [ACTB_G1]/106087830 [ACTB_G1].
  drk indirectly activates Pi3K21B/Pi3K92E.
  Pi3K21B/Pi3K92E indirectly activates Akt.
  Vav indirectly activates sl.
  Pi3K21B/Pi3K92E indirectly activates Pdk1.
  Pdk1 indirectly activates Akt.

[Genes]
  106085866: myosin-light-chain kinase [K00907; EC 2.7.11.18]
  Pi3K92E (106080751): phosphatidylinositol 4,5-bisphosphate 3-kinase catalytic subunit beta isoform [K00922; EC 2.7.1.153]
  sl (106084315): 1-phosphatidylinositol 4,5-bisphosphate phosphodiesterase gamma-1 [K01116; EC 3.1.4.11]
  arm (106096056): armadillo segment polarity protein isoform X1 [K02105]
  Pi3K21B (106081749): phosphatidylinositol 3-kinase regulatory subunit gamma [K02649]
  Pkc53E (106096281): protein kinase C, brain isozyme isoform X1 [K02677; EC 2.7.11.13]
  inaC (106096305): protein kinase C, eye isozyme [K02677; EC 2.7.11.13]
  106082908: serine/threonine-protein kinase PKH2 isoform X1 [K03083; EC 2.7.11.26]
  Traf6 (106087456): TNF receptor-associated factor 6 [K03175; EC 2.3.2.27]
  baz (106083231): partitioning defective protein 3 [K04237]
  vap (106085572): Ras GTPase-activating protein 1 [K04352]
  Rap1 (106094360): Ras-related protein Rap-1A [K04353]
  Cad96Ca (106088359): tyrosine kinase receptor Cad96Ca [K04362; EC 2.7.10.1]
  drk (106088371): protein enhancer of sevenless 2B [K04364]
  Dsor1 (106083022): dual specificity mitogen-activated protein kinase kinase dSOR1 isoform X1 [K04368; EC 2.7.12.2]
  rl (106081155): mitogen-activated protein kinase ERK-A [K04371; EC 2.7.11.24]
  Rac1 (106084831): ras-related protein Rac1 [K04392]
  RhoL (106088987): ras-like GTP-binding protein RhoL isoform X1 [K04392]
  106095220: ras-related protein rac-2-like [K04392]
  Mtl (106095784): ras-related C3 botulinum toxin substrate 1 isoform X1 [K04392]
  Rac2 (131994992): ras-related protein Rac2 [K04392]
  Cdc42 (106084141): cdc42 homolog [K04393]
  106089747: uncharacterized protein LOC106089747 [K04393]
  Pak (106081787): serine\/threonine-protein kinase Pak isoform X1 [K04409; EC 2.7.11.1]
  Pak3 (106081788): serine\/threonine-protein kinase PAK 2 [K04409; EC 2.7.11.1]
  bsk (106092856): stress-activated protein kinase JNK [K04440; EC 2.7.11.24]
  106094001: stress-activated protein kinase JNK-like [K04440; EC 2.7.11.24]
  p38b (106090738): mitogen-activated protein kinase p38b [K04441; EC 2.7.11.24]
  Akt (106081609): RAC serine/threonine-protein kinase [K04456; EC 2.7.11.1]
  Rho1 (106087470): ras-like GTP-binding protein Rho1 isoform X1 [K04513]
  106094239: rho-related GTP-binding protein RhoC-like [K04513]
  Appl (106085709): amyloid beta A4 protein [K04520]
  shaker (106082695): potassium voltage-gated channel Shaker-related subfamily A member 1 [K04874]
  Magi (106081249): atrophin-1 interacting protein 3 (BAI1-associated protein 1) [K05631]
  106082696: actin-5C [K05692]
  106087830: actin-5C [K05692]
  Lar (106084428): receptor-type tyrosine-protein phosphatase F [K05695; EC 3.1.3.48]
  Actn (106083904): alpha-actinin, sarcomeric isoform X1 [K05699]
  Vinc (106093119): vinculin [K05700]
  pyd (106086373): tight junction protein 1 [K05701]
  cno (106084304): afadin [K05702]
  Src64B (106093980): tyrosine-protein kinase Src64B [K05704; EC 2.7.10.2]
  106087141: integrin beta-PS isoform X1 [K05719]
  106087148: integrin beta-PS [K05719]
  Fak (106082404): focal adhesion kinase 1 [K05725; EC 2.7.10.2]
  Vav (106086289): guanine nucleotide exchange factor VAV [K05730]
  mbt (106087910): p21-activated kinase 5 [K05736; EC 2.7.11.1]
  Arpc5 (106090846): actin-related protein 2\/3 complex subunit 5 [K05754]
  Arpc4 (106094684): actin-related protein 2\/3 complex subunit 4 [K05755]
  Arpc3A (106091218): actin-related protein 2\/3 complex subunit 3 [K05756]
  Arpc1 (106090353): actin-related protein 2\/3 complex subunit 1A-B [K05757]
  Arpc2 (106084902): actin-related protein 2\/3 complex subunit 2 [K05758]
  Pax (106085290): paxillin [K05760]
  aPKC (106089682): atypical protein kinase C iota type [K06069; EC 2.7.11.13]
  CAP (106084566): sorbin and SH3 domain containing protein 1 [K06086]
  par-6 (106082703): partitioning defective protein 6 [K06093]
  CASK (106080430): peripheral plasma membrane protein CASK isoform X1 [K06103; EC 2.7.11.1]
  alpha-Spec (106090948): spectrin alpha, non-erythrocytic (fodrin) [K06114]
  kst (106085461): spectrin beta chain, non-erythrocytic 5 isoform X1 [K06115]
  Pdk1 (106094275): 3-phosphoinositide-dependent protein kinase 1 isoform X1 [K06276; EC 2.7.11.1]
  Fas2 (106092969): fasciclin-2 isoform X1 [K06491]
  Abl (106093759): abelson tyrosine-protein kinase 1 [K06619; EC 2.7.10.2]
  robo1 (106082778): roundabout, axon guidance receptor 2 [K06754]
  106085484: neuronal cell adhesion molecule [K06756]
  sli (106084355): slit 2 [K06839]
  106092506: netrin-A-like [K06843]
  csw (106087566): tyrosine-protein phosphatase non-receptor type 11 [K07293; EC 3.1.3.48]
  106084237: tubulin alpha-2 chain [K07374]
  alphaTub67C (106084964): tubulin alpha-4 chain [K07374]
  alphaTub84B (106090994): tubulin alpha-1 chain [K07374]
  Nlg3 (106094073): neuroligin-4, Y-linked [K07378]
  Nrx-IV (106089413): contactin associated protein-like 2 [K07380]
  unc-5 (106091379): netrin receptor unc-5 [K07521]
  kek3 (106092298): netrin-G1 ligand [K07523]
  106084229: SLIT-ROBO Rho GTPase-activating protein 1 [K07526]
  Arf51F (106092290): ADP-ribosylation factor 6 [K07941]
  PDZ-GEF (106093634): Rap guanine nucleotide exchange factor 2 [K08018]
  zip (106086676): myosin heavy chain 9/10/11/14 [K10352]
  106093078: dynein light chain LC8-type [K10418]
  Mlc-c (106091789): myosin light chain 6 [K12751]
  sqh (106095274): myosin regulatory light chain 12 [K12757]
  Arr2 (106087172): arrestin-2 [K13805]
  Arp2 (106092463): actin-related protein 2 isoform X1 [K17260]
  Arp3 (106092004): actin-related protein 3 [K18584]
  dock (106091420): NCK adaptor protein 2 [K19862]
  Dok (106081430): docking protein 2 [K20234]
  Grip (106081894): glutamate receptor-interacting protein 1 isoform X5 [K20251]
  WASp (106080701): actin nucleation-promoting factor WASL isoform X1 [K23612]
  cora (106084073): band 4.1-like protein 1/2/3 [K23961]
  sns (106088805): nephrin [K24496]
  Liprin-alpha (106095864): liprin-alpha-1 isoform X2 [K26226]
  vari (106092244): MAGUK p55 subfamily member 6 [K28619]
